# Cellular respiration > oxidative phosphorylation > NADH dehydrogenase complex > non-core modules > beta subcomplex > component NDUFB4

Organism: Prasinoderma coloniale
Source: MapMan bin assignment (PLAZA 5.0)

Genes assigned to this bin (1):
- PRCOL_00001134

Identifier: 2.4.1.4.2.4
Parent bin: Cellular respiration > oxidative phosphorylation > NADH dehydrogenase complex > non-core modules > beta subcomplex
